Organism: Zostera marina
Source: MapMan bin assignment (PLAZA 5.0)

Genes assigned to this bin (1):
- Zosma04g01100

MapMan bin: Protein modification > lipidation > glycophosphatidylinositol (GPI) anchor addition > GPI pre-assembly > mannosyltransferase-III (PIG-B)
Identifier: 18.3.4.1.5
Parent bin: Protein modification > lipidation > glycophosphatidylinositol (GPI) anchor addition > GPI pre-assembly
